pyruvate to cytochrome bo oxidase electron transfer

Organism: Yersinia pestis CO92
Source: YPES214092Cyc 21.5 (computationally predicted pathway/genome database)

Identifier: PWY-7544
Pathway class: Electron Transfer; Aerobic Respiration
Evidence: computational

Steps:
1. pyruvate [in] + H2O [in] + a ubiquinone => CO2 [in] + an ubiquinol + acetate [in] (EC 1.2.5.1; RXN-11496)
   enzyme: pyruvate dehydrogenase, encoded by poxB (YPO1358)
2. 8 H+ [in] + oxygen [in] + 2 ubiquinol => 2 H2O [in] + 2 ubiquinone + 8 H+ [out] (EC 1.10.3.10; RXN0-5268)
   enzyme: cytochrome o ubiquinol oxidase subunit III, encoded by cyoC (YPO3166)
   enzyme: cytochrome o ubiquinol oxidase subunit IV, encoded by cyoD (YPO3167)
   enzyme: cytochrome o ubiquinol oxidase subunit II, encoded by cyoA (YPO3164)
   enzyme: cytochrome O ubiquinol oxidase subunit I, encoded by cyoB (YPO3165)

Genes (5): poxB, YPO_RS16770, YPO_RS16775, cyoA, cyoB
